EMBL GEMs Amphiplicatus metriothermophilus CGMCC 1 12710: Lipopolysaccharide Biosynthesis / Recycling
Organism: Amphiplicatus metriothermophilus CGMCC 1 12710
15 reactions and 9 genes.
The model file names no subsystems; reactions are grouped by the subsystem or pathway that their identifiers have in BiGG, VMH, KEGG or MetaCyc, so a group may be only a fragment of its pathway.

reaction | equation | compartment | EC | gene rule | PMID
KDOPS: 3-deoxy -D-manno-octulosonic -acid 8-phosphate synthase | D-Arabinose 5-phosphate + H2O + Phosphoenolpyruvate -> 3-Deoxy-D-manno-octulosonate 8-phosphate + Phosphate | cytosol | 2.5.1.55 | WP_089411225.1 | -
KDOPP: 3-deoxy-manno-octulosonate-8-phosphatase | H2O + 3-Deoxy-D-manno-octulosonate 8-phosphate -> 3-Deoxy-D-manno-2-octulosonate + Phosphate | cytosol | 3.1.3.45 | - | -
KDOCT2: 3-deoxy-manno-octulosonate cytidylyltransferase | CTP + 3-Deoxy-D-manno-2-octulosonate -> CMP-3-deoxy-D-manno-octulosonate + Diphosphate | cytosol | 2.7.7.38 | WP_089412618.1 | -
MOAT: 3-deoxy-D-manno-octulosonic acid transferase | CMP-3-deoxy-D-manno-octulosonate + 2,3,2'3'-Tetrakis(beta-hydroxymyristoyl)-D-glucosaminyl-1,6-beta-D-glucosamine 1,4'-bisphosphate -> CMP + H+ + KDO-lipid IV(A) | cytosol | 2.4.99.12 | WP_089412407.1 | -
MOAT2: 3-deoxy-D-manno-octulosonic acid transferase | CMP-3-deoxy-D-manno-octulosonate + KDO-lipid IV(A) -> CMP + H+ + KDO(2)-lipid IV(A) | cytosol | 2.4.99.13 | WP_089412407.1 | -
OGLT: Galactosyltransferase LPS O antigen biosynthesis | Undecaprenyl phosphate + UDPgalactose -> UMP + Undecaprenyl-diphosphate-galactose | cytosol | - | - | -
ORLT: Rhamnosyl transferase LPS O antigen biosynthesis | DTDP-L-rhamnose + Undecaprenyl-diphosphate-galactose -> DTDP + H+ + Undecaprenyl-diphosphate-galactose-rhamnose | cytosol | - | - | -
OMLT: Mannosyl transferase LPS O antigen biosynthesis | GDP-D-mannose + Undecaprenyl-diphosphate-galactose-rhamnose -> GDP + H+ + Undecaprenyl-diphosphate-galactose-rhamnose-mannose | cytosol | - | - | -
OALT: Abequosyl transferase LPS O antigen biosynthesis | Undecaprenyl-diphosphate-galactose-rhamnose-mannose + CDP-abequose -> CDP + H+ + Undecaprenyl diphosphate galactose-rhamnose-mannose-abequose | cytosol | - | - | -
UAGAAT: UDP-N-acetylglucosamine acyltransferase | (R)-3-Hydroxytetradecanoyl-[acyl-carrier protein] + UDP-N-acetyl-D-glucosamine <-> Acyl carrier protein + UDP-3-O-(3-hydroxytetradecanoyl)-N-acetylglucosamine | cytosol | 2.3.1.129 | WP_089411827.1 or (WP_089411827.1 and WP_089412978.1) | -
UHGADA: UDP-3-O-acetylglucosamine deacetylase | H2O + UDP-3-O-(3-hydroxytetradecanoyl)-N-acetylglucosamine -> Acetate + UDP-3-O-(3-hydroxytetradecanoyl)-D-glucosamine | cytosol | 3.5.1.108 | WP_089412205.1 | -
U23GAAT: UDP-3-O-(3-hydroxymyristoyl)glucosamine acyltransferase | (R)-3-Hydroxytetradecanoyl-[acyl-carrier protein] + UDP-3-O-(3-hydroxytetradecanoyl)-D-glucosamine -> Acyl carrier protein + H+ + UDP-2,3-bis(3-hydroxytetradecanoyl)glucosamine | cytosol | 2.3.1.191 | WP_089411829.1 | -
LPADSS: Lipid A disaccaride synthase | 2,3-Bis(3-hydroxytetradecanoyl)-beta-D-glucosaminyl 1-phosphate + UDP-2,3-bis(3-hydroxytetradecanoyl)glucosamine -> H+ + Lipid A Disaccharide + UDP | cytosol | 2.4.1.182 | WP_089411825.1 | -
TDSK: Tetraacyldisaccharide 4'kinase | ATP + Lipid A Disaccharide -> ADP + H+ + 2,3,2'3'-Tetrakis(beta-hydroxymyristoyl)-D-glucosaminyl-1,6-beta-D-glucosamine 1,4'-bisphosphate | cytosol | 2.7.1.130 | WP_089412406.1 | -
USHD: UDP-sugar hydrolase | H2O + UDP-2,3-bis(3-hydroxytetradecanoyl)glucosamine -> 2 H+ + 2,3-Bis(3-hydroxytetradecanoyl)-beta-D-glucosaminyl 1-phosphate + UMP | cytosol | 3.6.1.54 | - | -

Genes: WP_089412618.1, WP_089411225.1, WP_089411825.1, WP_089412407.1, WP_089412406.1, WP_089411829.1, WP_089411827.1, WP_089412978.1, WP_089412205.1